One subsystem of EMBL GEMs Magnetovibrio blakemorei MV 1, a genome-scale metabolic model of Magnetovibrio blakemorei MV 1: 53 reactions and 52 genes.
The model file names no subsystems; reactions are grouped by the subsystem or pathway that their identifiers have in BiGG, VMH, KEGG or MetaCyc, so a group may be only a fragment of its pathway.

reaction | equation | compartment | EC | gene rule | PMID
5-dehydro-D-gluconate reductase | 5-Dehydro-D-gluconate + H+ + NADPH ⇌ D-Gluconate + NADP+ | cytosol | 1.1.1.69 | WP_069959528.1 | -
Arabinose-5-phosphate isomerase | D-Ribulose 5-phosphate ⇌ D-Arabinose 5-phosphate | cytosol | 5.3.1.13 | WP_069959360.1 | -
Acetaldehyde:ferredoxin oxidoreductase | Acetaldehyde + H2O + Ferredoxin (oxidized form 4:2) → Acetate + 3 H+ + Ferredoxin (reduced form 4:2) | cytosol | - | WP_069956813.1 | -
Butyraldehyde:ferredoxin oxidoreductase | Butanal + H2O + Ferredoxin (oxidized form 4:2) ⇌ Butyrate (n-C4:0) + 3 H+ + Ferredoxin (reduced form 4:2) | cytosol | - | WP_069956813.1 | -
Pyruvate synthase | 2-Oxobutanoate + CoA + Ferredoxin (oxidized form 4:2) ⇌ CO2 + H+ + Propanoyl-CoA + Ferredoxin (reduced form 4:2) | cytosol | - | - | -
N-acetylmuramate 6-phosphate hydrolase | N-acetylmuramate 6-phosphate + H2O → N-Acetyl-D-glucosamine 6-phosphate + D-Lactate | cytosol | 4.2.1.126 | - | -
Alcohol dehydrogenase (methanol) | Methanol + NAD+ ⇌ Formaldehyde + H+ + NADH | cytosol | 1.1.1.244 | - | -
Alcohol dehydrogenase (glycerol) | D-Glyceraldehyde + H+ + NADH ⇌ Glycerol + NAD+ | cytosol | 1.1.1.72 | WP_069957831.1 | -
L-fucose isomerase | D Arabinose ⇌ D-Ribulose | cytosol | 5.3.1.3 | WP_084005649.1 | -
3,5-cyclic-nucleotide phosphodiesterase | H2O + Cyclic diguanosine monophosphate → H+ + 5-Phosphoguanylyl(3->5)guanosine | cytosol | - | WP_069956850.1 or WP_069957376.1 or WP_069957761.1 or WP_069958076.1 or WP_069958804.1 or WP_069958816.1 or WP_069959125.1 or WP_084005307.1 or WP_084005562.1 | -
2,4-dihydroxyhept-2-ene-1,7-dioic acid aldolase | 2,4-Dihydroxyhept-2-enedioate → Pyruvate + Succinic semialdehyde | cytosol | 4.1.2.52 | - | -
D(-)-tartrate dehydratase | D-tartrate → H2O + Oxaloacetate | cytosol | 4.2.1.81 | WP_069956320.1 or WP_069957537.1 | -
Glycerol-3-phosphate dehydrogenase (NADP) | Glycerol 3-phosphate + NADP+ ⇌ Dihydroxyacetone phosphate + H+ + NADPH | cytosol | 1.1.1.94 | WP_069959488.1 | -
3-hydroxyadipyl-CoA dehydrogenase (NAD+) | (3S)-3-Hydroxyadipyl-CoA + NAD+ ⇌ H+ + NADH + 3-Oxoadipyl-CoA | cytosol | 1.1.1.35 | - | -
Hydroxypyruvate isomerase | Hydroxypyruvate ⇌ 2-Hydroxy-3-oxopropanoate | cytosol | 5.3.1.22 | WP_069958052.1 | -
Tartronate semialdehyde reductase | 2-Hydroxy-3-oxopropanoate + H+ + NADH ⇌ (R)-Glycerate + NAD+ | cytosol | 1.1.1.60 | WP_069957502.1 or WP_069958051.1 or WP_069959139.1 | -
Hydroxypyruvate reductase (NADH) | H+ + Hydroxypyruvate + NADH → (R)-Glycerate + NAD+ | cytosol | 1.1.1.81 | WP_069956748.1 or WP_069958042.1 or WP_069959088.1 or WP_069959287.1 | -
Hydroxypyruvate reductase (NADPH) | H+ + Hydroxypyruvate + NADPH → (R)-Glycerate + NADP+ | cytosol | 1.1.1.81 | WP_069956748.1 or WP_069959088.1 | -
Lactaldehyde dehydrogenase | H2O + L-Lactaldehyde + NAD+ → 2 H+ + L-Lactate + NADH | cytosol | 1.2.1.22 | WP_069957831.1 | -
2-methylcitrate dehydratase | 2-Methylcitrate → Cis-2-Methylaconitate + H2O | cytosol | 4.2.1.79 | - | -
2-methylisocitrate dehydratase | Cis-2-Methylaconitate + H2O ⇌ Methylisocitrate | cytosol | 4.2.1.99 | WP_069956404.1 | -
Methylmalonyl-CoA mutase | Succinyl-CoA → (S)-Methylmalonyl-CoA | cytosol | - | WP_069957677.1 | -
Methylmalonyl-CoA decarboxylase | H+ + (S)-Methylmalonyl-CoA → CO2 + Propanoyl-CoA | cytosol | 4.1.1.9 | - | -
Methylmalonyl-CoA epimerase | (R)-Methylmalonyl-CoA ⇌ (S)-Methylmalonyl-CoA | cytosol | 5.1.99.1 | WP_069957356.1 | -
Methylmalonyl-CoA mutase | Succinyl-CoA → (R)-Methylmalonyl-CoA | cytosol | 5.4.99.2 | WP_069957677.1 | -
Phenylacetate-CoA ligase | ATP + CoA + Phenylacetic acid → AMP + Phenylacetyl-CoA + Diphosphate | cytosol | 6.2.1.30 | - | -
Phosphoglycolate phosphatase | 2-Phosphoglycolate + H2O → Glycolate + Phosphate | cytosol | 3.1.3.18 | WP_069956441.1 or WP_069957119.1 or WP_069957565.1 or WP_069959517.1 | -
Glycolate oxidase | Glycolate + Ubiquinone-8 → Glyoxylate + Ubiquinol-8 | cytosol | - | (WP_069957654.1 and WP_069957655.1) or (WP_069957653.1 and WP_069957654.1 and WP_069957655.1) | -
Glycolate oxidase | Glycolate + Menaquinone 8 → Glyoxylate + Menaquinol 8 | cytosol | - | (WP_069957654.1 and WP_069957655.1) or (WP_069957653.1 and WP_069957654.1 and WP_069957655.1) | -
Glycolate oxidase | 2-Demethylmenaquinone 8 + Glycolate → 2-Demethylmenaquinol 8 + Glyoxylate | cytosol | - | (WP_069957654.1 and WP_069957655.1) or (WP_069957653.1 and WP_069957654.1 and WP_069957655.1) | -
Phosphomannomutase | D-Mannose 1-phosphate ⇌ D-Mannose 6-phosphate | cytosol | 5.4.2.8 | WP_069958280.1 | -
Mannose-6-phosphate isomerase | D-Mannose 6-phosphate ⇌ D-Fructose 6-phosphate | cytosol | 5.3.1.8 | WP_084005388.1 | -
Propanal:ferredoxin oxidoreductase | H2O + Propanal + Ferredoxin (oxidized form 4:2) → 3 H+ + Propionate (n-C3:0) + Ferredoxin (reduced form 4:2) | cytosol | - | WP_069956813.1 | -
Acetate-CoA ligase (ADP-forming) | ATP + CoA + Propionate (n-C3:0) → ADP + Phosphate + Propanoyl-CoA | cytosol | 6.2.1.13 | WP_069959438.1 | -
Phosphopentomutase | Alpha-D-Ribose 1-phosphate ⇌ Alpha-D-Ribose 5-phosphate | cytosol | 5.4.2, 5.4.2.2, 5.4.2.7 | WP_069958427.1 | -
Sucrose hydrolyzing enzyme | H2O + Sucrose → D-Fructose + D-Glucose | cytosol | 3.2.1.48 | - | -
Hexokinase (D-fructose:ATP) | ATP + D-Fructose → ADP + D-Fructose 6-phosphate + H+ | cytosol | 2.7.1.4 | WP_069958659.1 or WP_069958688.1 or WP_069959281.1 | -
UDPglucose 4-epimerase | UDPglucose ⇌ UDPgalactose | cytosol | 5.1.3.2 | WP_069956452.1 or WP_069958200.1 or WP_069958206.1 or WP_069959442.1 | -
Amylomaltase (maltotriose) | Maltose + Maltotriose → D-Glucose + Maltotetraose | cytosol | 2.4.1.25 | WP_069958423.1 | -
Amylomaltase (maltotetraose) | Maltose + Maltotetraose → D-Glucose + Maltopentaose | cytosol | 2.4.1.25 | WP_069958423.1 | -
Amylomaltase (maltopentaose) | Maltose + Maltopentaose → D-Glucose + Maltohexaose | cytosol | 2.4.1.25 | WP_069958423.1 | -
Amylomaltase (maltohexaose) | Maltose + Maltohexaose → D-Glucose + Maltoheptaose | cytosol | 2.4.1.25 | WP_069958423.1 | -
Maltodextrin phosphorylase (maltoheptaose) | Maltoheptaose + Phosphate ⇌ D-Glucose 1-phosphate + Maltohexaose | cytosol | 2.4.1.1 | - | -
Maltodextrin phosphorylase (maltohexaose) | Maltohexaose + Phosphate ⇌ D-Glucose 1-phosphate + Maltopentaose | cytosol | 2.4.1.1 | - | -
Maltooligosyltrehalose synthase (maltopentaose) | Maltopentaose → Maltotriosyltrehalose | cytosol | - | - | -
Maltooligosyltrehalose trehalohydrolase (maltotriosyltrehalose) | H2O + Maltotriosyltrehalose → Maltotriose + Trehalose | cytosol | - | - | -
Maltose trehalose isomerase | Trehalose ⇌ Maltose | cytosol | 5.4.99.16 | WP_069958658.1 | -
Formyl-CoA Transferase | Formyl-CoA + Oxalate ⇌ Formate + Oxalyl-CoA | cytosol | 2.8.3.16 | WP_084005378.1 | -
Oxalyl-CoA decarboxylase | H+ + Oxalyl-CoA → CO2 + Formyl-CoA | cytosol | 4.1.1.8 | - | -
Gamma-glutamyl-gamma aminobutyric acid dehydrogenase | Gamma-glutamyl-gamma-butyraldehyde + H2O + NADP+ ⇌ Gamma-glutamyl-gamma aminobutyric acid + 2 H+ + NADPH | cytosol | 1.2.1.- | - | -
Gamma-glutamyl-gamma-aminobutyric acid hydrolase | Gamma-glutamyl-gamma aminobutyric acid + H2O → 4-Aminobutanoate + L-Glutamate | cytosol | 3.5.1.94 | WP_069958391.1 | -
Gamma glutamyl putrescine synthase | ATP + L-Glutamate + Putrescine → ADP + Gamma-glutamyl-putrescine + H+ + Phosphate | cytosol | 6.3.1.11 | WP_069958488.1 | -
Gamma glutamyl putrescine oxidase | Gamma-glutamyl-putrescine + H2O + O2 → Gamma-glutamyl-gamma-butyraldehyde + Hydrogen peroxide + Ammonium | cytosol | - | WP_069958390.1 | -

Genes: WP_069959528.1, WP_069959360.1, WP_069956813.1, WP_069959438.1, WP_069957831.1, WP_069958423.1, WP_084005649.1, WP_069956850.1, WP_069957376.1, WP_069957761.1, WP_069958076.1, WP_069958804.1, WP_069958816.1, WP_069959125.1, WP_084005307.1, WP_084005562.1, WP_069956320.1, WP_069957537.1, WP_084005378.1, WP_069959488.1, WP_069958391.1, WP_069958390.1, WP_069958488.1, WP_069957654.1, WP_069957655.1, WP_069957653.1, WP_069958659.1, WP_069958688.1, WP_069959281.1, WP_069958052.1, WP_069956748.1, WP_069958042.1, WP_069959088.1, WP_069959287.1, WP_084005388.1, WP_069956404.1, WP_069957356.1, WP_069957677.1, WP_069958658.1, WP_069956441.1, WP_069957119.1, WP_069957565.1, WP_069959517.1, WP_069958280.1, WP_069958427.1, WP_069957502.1, WP_069958051.1, WP_069959139.1, WP_069956452.1, WP_069958200.1, WP_069958206.1, WP_069959442.1

Subsystem: Alternate Carbon Metabolism